1,4-dihydroxy-2-naphthoate biosynthesis in Bacteroides graminisolvens DSM 19988 = JCM 15093

Class: Quinol/quinone metabolism. Proteins placed by automatic annotation (unreviewed entries).

Sub-pathway: 1,4-dihydroxy-2-naphthoate from chorismate
Step 2 of 7: 2-succinyl-5-enolpyruvyl-6-hydroxy-3-cyclohexene-1-carboxylic-acid synthase (EC 2.2.1.9). Genes: menD (JCM15093_2757, A0A069D3N8)
  isochorismate + 2-oxoglutarate + H(+) = 5-enolpyruvoyl-6-hydroxy-2-succinyl-cyclohex-3-ene-1-carboxylate + CO2 [RHEA:25593]
Step 6 of 7: 1,4-dihydroxy-2-naphthoyl-CoA synthase (EC 4.1.3.36). Genes: menB (JCM15093_2756, A0A069D526)
  2-succinylbenzoyl-CoA + H(+) = 1,4-dihydroxy-2-naphthoyl-CoA + H2O [RHEA:26562]
